Trehalose biosynthesis in Vreelandella sulfidaeris

Class: Glycan biosynthesis. Proteins placed by automatic annotation (unreviewed entries).

Other members. Genes: treZ (DQ400_07275, A0A365TQB0)
